# Mismatch repair - Sorghum bicolor (sorghum)
KEGG pathway sbi03430
Organism: Sorghum bicolor (sorghum) (Eukaryotes > Plants > Monocots > Grass family)
Derived from the reference map by orthology, which does not show that the pathway is active here.
Class: Genetic Information Processing > Replication and repair

DNA mismatch repair (MMR) is a highly conserved biological pathway that plays a key role in maintaining genomic stability. MMR corrects DNA mismatches generated during DNA replication, thereby preventing mutations from becoming permanent in dividing cells. MMR also suppresses homologous recombination and was recently shown to play a role in DNA damage signaling. Defects in MMR are associated with genome-wide instability, predisposition to certain types of cancer including HNPCC, resistance to certain chemotherapeutic agents, and abnormalities in meiosis and sterility in mammalian systems. The Escherichia coli MMR pathway has been extensively studied and is well characterized. In E. coli, the mismatch-activated MutS-MutL-ATP complex licenses MutH to incise the nearest unmethylated GATC sequence. UvrD and an exonuclease generate a gap. This gap is filled by pol III and DNA ligase. The GATC sites are then methylated by Dam. Several human MMR proteins have been identified based on their homology to E. coli MMR proteins. These include human homologs of MutS and MutL. Although E. coli MutS and MutL proteins are homodimers, human MutS and MutL homologs are heterodimers. The role of hemimethylated dGATC sites as a signal for strand discrimination is not conserved from E. coli to human. Human MMR is presumed to be nick-directed in vivo, and is thought to discriminate daughter and template strands using a strand-specific nick.

## Genes
* 8085883: uncharacterized protein LOC8085883 [K07456]
* 8054942: single-stranded DNA-binding protein, mitochondrial [K03111]
* 8055441: DNA mismatch repair protein PMS1 isoform X1 [K10858]
* 8074096: DNA mismatch repair protein MLH1 [K08734]
* 8055803: DNA mismatch repair protein MSH6 [K08737]
* 8056514: DNA mismatch repair protein MSH7 [K08737]
* 8060623: DNA mismatch repair protein MSH2 [K08735]
* 8085890: DNA mismatch repair protein MSH3 [K08736]
* 8077226: DNA mismatch repair protein MLH3 [K08739]
* 8054977: replication factor C subunit 1 [K10754]
* 8071946: replication factor C subunit 1 isoform X1 [K10754]
* 8057601: replication factor C subunit 4 [K10755]
* 8059801: replication factor C subunit 2 [K10755]
* 8076299: replication factor C subunit 2 [K10755]
* 110432211: replication factor C subunit 5-like [K10756]
* 110434126: replication factor C subunit 5 [K10756]
* 8078394: replication factor C subunit 3 [K10756]
* 8054479: proliferating cell nuclear antigen [K04802]
* 8056408: proliferating cell nuclear antigen [K04802]
* 8077194: proliferating cell nuclear antigen isoform X1 [K04802]
* 8054699: exonuclease 1 isoform X1 [K10746; EC 3.1.-.-]
* 8056064: replication protein A 70 kDa DNA-binding subunit C [K07466]
* 8056889: replication protein A 70 kDa DNA-binding subunit B [K07466]
* 8068670: replication protein A 70 kDa DNA-binding subunit C [K07466]
* 8081933: replication protein A 70 kDa DNA-binding subunit A [K07466]
* 110430882: replication protein A 32 kDa subunit C-like isoform X1 [K10739]
* 110434628: replication protein A 32 kDa subunit B-like [K10739]
* 110436438: replication protein A 32 kDa subunit B-like [K10739]
* 8056246: replication protein A 32 kDa subunit A [K10739]
* 8064128: replication protein A 32 kDa subunit B [K10739]
* 8086154: replication protein A 32 kDa subunit B [K10739]
* 8085804: replication protein A 14 kDa subunit [K10740]
* 8072800: DNA polymerase delta catalytic subunit [K02327; EC 2.7.7.7]
* 8074668: DNA polymerase delta catalytic subunit [K02327; EC 2.7.7.7]
* 8061443: DNA polymerase delta small subunit isoform X1 [K02328]
* 8080502: uncharacterized protein LOC8080502 [K03504]
* 8054860: DNA polymerase delta subunit 4 [K03505]
* 8069649: uncharacterized protein LOC8069649 [K03505]
* 8067120: DNA ligase 1 [K10747; EC 6.5.1.1, 6.5.1.6, 6.5.1.7]
